KBase model GCF_000737515.1: Galactose metabolism
Organism: Hymenobacter sp. APR13
6 reactions and 9 genes.
The model file names no subsystems; reactions are grouped by the subsystem or pathway that their identifiers have in BiGG, VMH, KEGG or MetaCyc, so a group may be only a fragment of its pathway.

- ATP + D-Tagatose 6-phosphate <-> ADP + H+ + D-Tagatose 1,6-biphosphate in the cytosol. ATP:D-tagatose-6-phosphate 1-phosphotransferase (EC 2.7.1.11, 2.7.1.144, 2.7.1.56), encoded by N008_RS15460.
- UDP-glucose <-> UDP-galactose in the cytosol. UDPglucose 4-epimerase (EC 5.1.3.2), encoded by N008_RS01530 and N008_RS07410 and N008_RS07400.
- UDP-galactose <-> UDP-D-galacto-1,4-furanose in the cytosol. UDP-D-galactopyranose furanomutase (EC 5.4.99.9), encoded by N008_RS11410 and N008_RS11415.
- UTP + D-Galactose 1-phosphate <-> PPi + UDP-galactose in the cytosol. UTP:alpha-D-galactose-1-phosphate uridylyltransferase (EC 2.7.7.10), encoded by N008_RS02530.
- H2O + Melitose -> D-Fructose + Melibiose in the cytosol. Raffinose fructohydrolase (EC 3.2.1.26), encoded by N008_RS06265.
- ATP + Galactose <-> ADP + H+ + D-Galactose 1-phosphate in the cytosol. ATP:D-galactose 1-phosphotransferase (EC 2.7.1.6), encoded by N008_RS02525.